Organism: Halopseudomonas bauzanensis. Proteins placed by automatic annotation (unreviewed entries).

Sub-pathway: (S)-dihydroorotate from bicarbonate
Step 1 of 3: carbamoyl-phosphate synthase (glutamine-hydrolyzing) (EC 6.3.5.5); glutaminase (EC 3.5.1.2). Genes: carA (SAMN04487855_1913, A0A031M7D3)
  hydrogencarbonate + L-glutamine + 2 ATP + H2O = carbamoyl phosphate + L-glutamate + 2 ADP + phosphate + 2 H(+) [RHEA:18633]
  L-glutamine + H2O = L-glutamate + NH4(+) [RHEA:15889]
Step 1 of 3: carbamoyl-phosphate synthase (glutamine-hydrolyzing) (EC 6.3.5.5); carbamoyl-phosphate synthase (ammonia) (EC 6.3.4.16). Genes: carB (SAMN04487855_1912, A0A031M869)
  hydrogencarbonate + L-glutamine + 2 ATP + H2O = carbamoyl phosphate + L-glutamate + 2 ADP + phosphate + 2 H(+) [RHEA:18633]
  hydrogencarbonate + NH4(+) + 2 ATP = carbamoyl phosphate + 2 ADP + phosphate + 2 H(+) [RHEA:18029]
Step 2 of 3: aspartate carbamoyltransferase (EC 2.1.3.2). Genes: pyrB (SAMN04487855_1531, A0A1H9T2G3)
  carbamoyl phosphate + L-aspartate = N-carbamoyl-L-aspartate + phosphate + H(+) [RHEA:20013]
Step 3 of 3: dihydroorotase (EC 3.5.2.3). Genes: pyrC (SAMN04487855_2418, A0A1H9UUQ0)
  (S)-dihydroorotate + H2O = N-carbamoyl-L-aspartate + H(+) [RHEA:24296]

Sub-pathway: orotate from (S)-dihydroorotate (quinone route)
Step 1 of 1: dihydroorotate dehydrogenase (quinone) (EC 1.3.5.2). Genes: pyrD (SAMN04487855_2330, A0A1I4N5F2)
  (S)-dihydroorotate + a quinone = orotate + a quinol [RHEA:30187]

Sub-pathway: UMP from orotate
Step 1 of 2: orotate phosphoribosyltransferase (EC 2.4.2.10). Genes: pyrE (SAMN04487855_1825, A0A031ME37)
  orotidine 5'-phosphate + diphosphate = orotate + 5-phospho-alpha-D-ribose 1-diphosphate [RHEA:10380]
Step 2 of 2: orotidine-5'-phosphate decarboxylase (EC 4.1.1.23). Genes: pyrF (SAMN04487855_0511, A0A1H9QNK8)
  orotidine 5'-phosphate + H(+) = UMP + CO2 [RHEA:11596]

Pathway: UMP biosynthesis via de novo pathway (pyrimidine metabolism) in Halopseudomonas bauzanensis.
